Protein homeostasis
Oryza sativa ssp. japonica, MapMan bin assignment (PLAZA 5.0)

Identifier: 19
Child terms with annotated genes: Protein homeostasis > protein quality control (116); Protein homeostasis > ubiquitin-proteasome system (600); Protein homeostasis > autophagy (48); Protein homeostasis > proteolysis (389); Protein homeostasis > protein repair (2)

Protein homeostasis > protein quality control (116):
LOC4327388, LOC4330492, LOC4351875, LOC4346621, LOC4332420, LOC4344726, LOC4338602, LOC4351976, LOC4329657, LOC4347626, LOC4328607, LOC4335732, LOC4345369, LOC4330201, LOC4325698, LOC4332391, LOC4347161, LOC4331439, LOC4344071, LOC4345893, LOC4348824, LOC4332912, LOC4329960, LOC4351608, LOC4349426,
LOC4347551, LOC9268633, CRO1, LOC4338452, LOC4347450, LOC4334675, LOC4336584, LOC4338449, LOC4332360, LOC9268167, LOC4338088, LOC4345160, LOC4328736, LOC4334598, LOC4330925, LOC9267802, LOC4345951, LOC4339262, LOC4325697, LOC4331058, LOC4339491, LOC4325696, LOC4351208, LOC4346224, LOC4352284,
LOC4326364, LOC4347402, LOC107275576, LOC4332979, LOC4351914, LOC4326682, LOC4339971, LOC9270256, LOC4340394, LOC4334799, LOC4332357, LOC4327993, LOC4334359, LOC4339609, LOC4330685, LOC4331590, LOC4347405, LOC4339466, LOC4347356, Os07g0407300, P58B, Os06g0197550, LOC4335956, LOC4330236, OsDjA12,
LOC9268042, LOC4332080, LOC4340661, LOC4332363, LOC4327149, LOC4342077, LOC4332361, LOC4330786, LOC4352339, LOC4332515, LOC4333609, LOC4332413, LOC4339910, LOC4325355, LOC4339933, LOC4334611, LOC4338354, LOC4339231, LOC4330888, LOC9270165, LOC4345316, LOC4329116, LOC4331347, LOC4331379, LOC4346080,
LOC4327432, LOC4340508, Os01g0512800, LOC4332237, LOC4326505, LOC4335871, LOC4339012, LOC4325342, LOC4337984, LOC4345684, LOC4328175, LOC4348929, LOC4330933, LOC4337026, LOC107275738, LOC9267167

Protein homeostasis > ubiquitin-proteasome system (600):
DBB1, LOC107275252, LOC107275430, LOC107275529, LOC107275695, LOC107275970, LOC107276191, LOC107276257, LOC107276398, LOC107276525, LOC107276556, LOC107276747, LOC107276748, LOC107276749, LOC107276750, LOC107276751, LOC107276761, LOC107276773, LOC107276853, LOC107276927, LOC107277138, LOC107277355, LOC107277512, LOC107277525, LOC107277552,
LOC107277709, LOC107277733, LOC107277787, LOC107277883, LOC107277990, LOC107278261, LOC107278393, LOC107278560, LOC107278737, LOC107280375, LOC112936086, LOC112936149, LOC112936443, LOC112936659, LOC112937866, LOC112937883, LOC112939238, LOC112939239, LOC136353595, LOC136354024, LOC136355971, LOC4323863, LOC4323873, LOC4323902, LOC4324017,
LOC4324031, LOC4324061, LOC4324221, LOC4324295, LOC4324359, LOC4324360, LOC4324379, LOC4324551, LOC4324608, LOC4324616, LOC4324796, LOC4324958, LOC4324964, LOC4324985, LOC4324990, LOC4324993, LOC4325007, LOC4325026, LOC4325039, LOC4325040, LOC4325064, LOC4325138, LOC4325169, LOC4325212, LOC4325244,
LOC4325441, LOC4325451, LOC4325466, LOC4325492, LOC4325570, LOC4325572, LOC4325656, LOC4325735, LOC4325736, LOC4325756, LOC4326041, LOC4326152, LOC4326194, LOC4326283, LOC4326296, LOC4326322, LOC4326393, LOC4326477, LOC4326902, LOC4326912, LOC4327162, LOC4327169, LOC4327237, LOC4327357, LOC4327364,
LOC4327386, LOC4327450, LOC4327532, LOC4327552, LOC4327575, LOC4327774, LOC4327967, LOC4327983, LOC4328063, LOC4328114, LOC4328179, LOC4328287, LOC4328312, LOC4328390, LOC4328407, LOC4328423, LOC4328430, LOC4328500, LOC4328506, LOC4328514, LOC4328517, LOC4328521, LOC4328632, LOC4328642, LOC4328674,
LOC4328818, LOC4328856, LOC4328857, LOC4328879, LOC4328935, LOC4328938, LOC4328940, LOC4329066, LOC4329182, LOC4329438, LOC4329585, LOC4329616, LOC4329666, LOC4329673, LOC4329685, LOC4329720, LOC4329732, LOC4329740, LOC4329759, LOC4329887, LOC4330014, LOC4330046, LOC4330075, LOC4330106, LOC4330187,
LOC4330296, LOC4330304, LOC4330324, LOC4330352, LOC4330378, LOC4330383, LOC4330463, LOC4330595, LOC4330628, LOC4330653, LOC4330663, LOC4330698, LOC4330702, LOC4330720, LOC4330742, LOC4330783, LOC4330793, LOC4330861, LOC4330868, LOC4330972, LOC4330973, LOC4331000, LOC4331050, LOC4331115, LOC4331162,
LOC4331167, LOC4331185, LOC4331327, LOC4331403, LOC4331446, LOC4331510, LOC4331536, LOC4331632, LOC4331645, LOC4331787, LOC4331809, LOC4331828, LOC4331878, LOC4331886, LOC4331901, LOC4331918, LOC4331948, LOC4331993, LOC4331999, LOC4332028, LOC4332055, LOC4332159, LOC4332164, LOC4332176, LOC4332204,
LOC4332222, LOC4332287, LOC4332354, LOC4332368, LOC4332393, LOC4332407, LOC4332412, LOC4332480, LOC4332529, LOC4332553, LOC4332614, LOC4332677, LOC4332701, LOC4332808, LOC4332849, LOC4333000, LOC4333142, LOC4333160, LOC4333162, LOC4333163, LOC4333165, LOC4333353, LOC4333431, LOC4333494, LOC4333496,
LOC4333500, LOC4333605, LOC4333620, LOC4333714, LOC4333716, LOC4333728, LOC4333737, LOC4333803, LOC4333892, LOC4333925, LOC4334096, LOC4334386, LOC4334388, LOC4334547, LOC4334591, LOC4334802, LOC4334809, LOC4334861, LOC4334905, LOC4335026, LOC4335112, LOC4335543, LOC4335685, LOC4335733, LOC4335795,
LOC4335817, LOC4335822, LOC4335854, LOC4335872, LOC4335951, LOC4335997, LOC4336009, LOC4336079, LOC4336083, LOC4336193, LOC4336206, LOC4336208, LOC4336253, LOC4336296, LOC4336338, LOC4336483, LOC4336589, LOC4336703, LOC4336715, LOC4336742, LOC4336757, LOC4336760, LOC4336814, LOC4336823, LOC4336837,
LOC4336897, LOC4336920, LOC4337022, LOC4337080, LOC4337175, LOC4337211, LOC4337249, LOC4337291, LOC4337331, LOC4337336, LOC4337352, LOC4337468, LOC4337553, LOC4337586, LOC4337598, LOC4337658, LOC4337672, LOC4337764, LOC4337844, LOC4337876, LOC4337882, LOC4337940, LOC4337973, LOC4338009, LOC4338013,
LOC4338081, LOC4338181, LOC4338515, LOC4338535, LOC4338586, LOC4338665, LOC4338850, LOC4338945, LOC4339013, LOC4339037, LOC4339072, LOC4339101, LOC4339152, LOC4339164, LOC4339169, LOC4339278, LOC4339279, LOC4339280, LOC4339524, LOC4339540, LOC4339616, LOC4339622, LOC4339663, LOC4339793, LOC4339809,
LOC4339820, LOC4339830, LOC4339839, LOC4339880, LOC4339908, LOC4339966, LOC4340065, LOC4340166, LOC4340173, LOC4340227, LOC4340241, LOC4340250, LOC4340253, LOC4340276, LOC4340285, LOC4340317, LOC4340327, LOC4340329, LOC4340376, LOC4340377, LOC4340379, LOC4340502, LOC4340510, LOC4340533, LOC4340574,
LOC4340585, LOC4340586, LOC4340611, LOC4340648, LOC4340699, LOC4340750, LOC4340826, LOC4341049, LOC4341072, LOC4341137, LOC4341212, LOC4341217, LOC4341403, LOC4341448, LOC4341487, LOC4341497, LOC4341597, LOC4341618, LOC4341637, LOC4341684, LOC4341708, LOC4341740, LOC4341800, LOC4341814, LOC4341836,
LOC4341860, LOC4341936, LOC4341939, LOC4341960, LOC4341987, LOC4342027, LOC4342082, LOC4342170, LOC4342300, LOC4342448, LOC4342488, LOC4342491, LOC4342863, LOC4342914, LOC4343000, LOC4343069, LOC4343110, LOC4343169, LOC4343224, LOC4343241, LOC4343271, LOC4343301, LOC4343535, LOC4343597, LOC4343692,
LOC4343707, LOC4343750, LOC4343802, LOC4343891, LOC4343962, LOC4343963, LOC4344112, LOC4344139, LOC4344171, LOC4344172, LOC4344181, LOC4344184, LOC4344380, LOC4344432, LOC4344480, LOC4344499, LOC4344535, LOC4344600, LOC4344603, LOC4344608, LOC4344731, LOC4344771, LOC4344971, LOC4344994, LOC4345102,
LOC4345411, LOC4345419, LOC4345563, LOC4345574, LOC4345632, LOC4345666, LOC4345705, LOC4345732, LOC4345801, LOC4345840, LOC4345870, LOC4345919, LOC4345923, LOC4345944, LOC4345979, LOC4346100, LOC4346102, LOC4346103, LOC4346107, LOC4346108, LOC4346109, LOC4346117, LOC4346169, LOC4346180, LOC4346186,
LOC4346240, LOC4346245, LOC4346254, LOC4346586, LOC4346592, LOC4346618, LOC4346639, LOC4346652, LOC4346713, LOC4346724, LOC4346741, LOC4346894, LOC4346916, LOC4346922, LOC4346948, LOC4347014, LOC4347076, LOC4347077, LOC4347078, LOC4347079, LOC4347085, LOC4347086, LOC4347144, LOC4347246, LOC4347307,
LOC4347335, LOC4347416, LOC4347429, LOC4347503, LOC4347507, LOC4347544, LOC4347561, LOC4347573, LOC4347629, LOC4347692, LOC4347710, LOC4347721, LOC4347735, LOC4347741, LOC4348048, LOC4348083, LOC4348153, LOC4348232, LOC4348266, LOC4348269, LOC4348713, LOC4348714, LOC4348731, LOC4348743, LOC4348755,
LOC4348832, LOC4348873, LOC4348952, LOC4349139, LOC4349236, LOC4349264, LOC4349273, LOC4349274, LOC4349420, LOC4349479, LOC4349534, LOC4349557, LOC4349583, LOC4349755, LOC4350241, LOC4350244, LOC4350554, LOC4350860, LOC4350904, LOC4350922, LOC4351279, LOC4351297, LOC4351343, LOC4351568, LOC4351974,
LOC4351994, LOC4352002, LOC4352108, LOC4352120, LOC4352242, LOC4352473, LOC4352575, LOC4352652, LOC4352699, LOC4352719, LOC4352739, LOC4352746, LOC4352829, LOC4352863, LOC4352888, LOC4352894, LOC9266102, LOC9266159, LOC9266232, LOC9266295, LOC9266373, LOC9266419, LOC9266473, LOC9266522, LOC9266525,
LOC9266581, LOC9266655, LOC9266696, LOC9266835, LOC9267566, LOC9268106, LOC9268424, LOC9268438, LOC9268476, LOC9268985, LOC9269271, LOC9269482, LOC9269562, LOC9269620, LOC9269942, LOC9270054, LOC9270098, LOC9270299, LOC9270404, LOC9270435, LOC9270717, LOC9270757, LOC9270933, LOC9271000, LOC9271312,
LOC9272448, LOC9272591, OJ1562_B11.108, Os01g0213100, Os02g0101600, Os02g0169800, Os02g0465000, Os02g0694700, Os04g0647300, Os04g0679800, Os05g0376200, Os07g0574600, Os07g0621500, Os09g0252800, Os11g0214001, Os11g0619500, Os12g0102350, Os12g0103580, Os12g0105950, Os12g0141900, OsFbox079, OsFbox136, OsFbox156, OsUBC13, OsWD40-135

Protein homeostasis > autophagy (48):
- LOC9270245 (autophagy-related protein 3)
- LOC4343030 (ATG8-interacting protein 1)
- LOC4325192 (autophagy-related protein 18d)
- LOC9271973 (beclin-1-like protein)
- LOC4332250 (autophagy-related protein 9)
- LOC4333022 (cysteine protease ATG4A-like)
- LOC4326644 (ubiquitin-like modifier-activating enzyme atg7)
- LOC9268534 (serine/threonine-protein kinase ATG1c)
- LOC4333557 (beclin-1-like protein)
- LOC9271984 (autophagy-related protein 13a)
- LOC4342067 (vacuolar protein sorting 38)
- LOC4335044 (ATG8-interacting protein 1)
- LOC107275726 (autophagy-related protein 9)
- LOC4330978 (autophagy-related protein 18b)
- LOC4343968 (uncharacterized LOC4343968)
- LOC4346226 (plant UBX domain-containing protein 8)
- LOC9267916 (ubiquitin-like-conjugating enzyme ATG10)
- LOC4326829 (autophagy-related protein 18a)
- LOC4337435 (cysteine protease ATG4B-like)
- LOC4337356 (plant UBX domain-containing protein 7)
- LOC4331182 (ATG8-interacting protein 1)
- LOC4344857 (autophagy-related protein 8C-like)
- LOC4334090 (autophagy-related protein 16)
- LOC4329846 (protein NBR1 homolog)
- LOC4340716 (autophagy-related protein 2)
- LOC4337052 (autophagy-related protein 8B-like)
- LOC4352156 (autophagy-related protein 101)
- LOC4338754 (autophagy-related protein 18h)
- LOC4327886 (TNF receptor-associated factor homolog 1b)
- OsGH9B17
- LOC4328092 (autophagy protein 5-like)
- LOC4336158 (protein NBR1 homolog)
- LOC4336527 (autophagy-related protein 13a)
- LOC4339268 (TNF receptor-associated factor homolog 1a)
- LOC4340429 (ubiquitin-like protein ATG12)
- LOC4331010 (serine/threonine-protein kinase VPS15)
- LOC4343365 (autophagy-related protein 8A-like)
- LOC4345232 (phosphatidylinositol 3-kinase, root isoform)
- LOC4347631 (plant UBX domain-containing protein 8)
- LOC4337982 (phosphatidylinositol 3-kinase, root isoform)
- LOC4337929 (autophagy-related protein 18d)
- LOC9272454 (autophagy-related protein 13b)
- LOC4328503 (autophagy-related protein 11)
- LOC4339166 (vacuolar protein sorting 38)
- LOC4324394 (beclin-1-like protein)
- LOC4327051 (autophagy-related protein 18f)
- LOC4327346 (autophagy-related protein 3)
- LOC4331441 (serine/threonine-protein kinase ATG1a)

Protein homeostasis > proteolysis (389):
LOC4326840, LOC4330554, LOC4324053, LOC107275426, LOC9268942, LOC4340100, LOC112936590, LOC4342962, LOC4324683, Os06g0121800, LOC107278224, OsSCP20, LOC4340344, LOC112937351, LOC107275723, LOC4332615, LOC107276517, LOC4331912, Os11g0290600, LOC4335479, LOC4343067, LOC4336450, LOC4332998, LOC4347098, LOC4332921,
LOC4339651, LOC4345800, LOC4342838, LOC4351216, LOC4330551, Os04g0363976, LOC107276256, LOC4335455, LOC4344152, LOC107278042, LOC9270797, LOC4352123, LOC9266864, LOC4339938, LOC4334380, LOC4332395, LOC4329520, LOC9270258, LOC9266490, AM31, LOC107275811, LOC4343462, LOC4346228, LOC112935998, LOC4338128,
LOC107275854, Osmtd1, LOC4338740, LOC4330599, LOC4326000, Os05g0511800, LOC4334896, Os04g0677100, LOC9272724, LOC4331687, LOC4323845, LOC4330484, LOC4350401, LOC107276017, LOC4339737, LOC4332762, LOC4339639, LOC4338771, LOC4349092, LOC4341961, LOC107275923, Os08g0441200, LOC4324677, LOC4334583, LOC4350472,
LOC4323840, LOC4326432, LOC4329777, LOC4335700, LOC4333433, LOC9268615, LOC4339265, OCPI2, Os11g0184600, LOC9270376, LOC4350077, LOC9267088, LOC4349523, LOC4330552, LOC4352127, LOC4349227, LOC4347941, LOC4351851, LOC4328737, LOC4330073, LOC9267706, LOC4346194, LOC4335507, LOC9266542, LOC4347634,
LOC4341796, LOC4336727, LOC4351908, LOC4325325, LOC4343660, LOC4347180, LOC4336070, Os10g0447300, LOC4335083, LOC4331115, LOC4347174, LOC4343460, LOC4326534, LOC4332243, LOC4325012, LOC4334194, LOC4325280, LOC4324011, LOC4332657, OsSub11, LOC4343231, LOC4325964, LOC4337351, LOC4331282, LOC9271230,
LOC4329339, LOC9271773, LOC107278740, LOC4329696, LOC4336523, LOC4327509, LOC4332021, LOC4345501, LOC4340719, LOC4330499, LOC4324351, LOC4349962, LOC4347244, LOC4330996, Os05g0403100, LOC4325476, LOC4341383, LOC4347737, LOC4339574, LOC4338739, LOC4344140, LOC4328102, LOC4338650, LOC4337223, LOC4333028,
LOC4332877, LOC4352851, LOC4337744, LOC4339355, LOC4325998, LOC4326272, LOC4326550, LOC4341509, LOC4341884, LOC4336428, LOC4346854, LOC107275570, LOC4326839, LOC4339736, LOC107277751, LOC4328633, LOC4343461, LOC4339002, LOC4346337, LOC4345125, LOC4336033, LOC4332811, LOC4350396, LOC4330811, LOC9272686,
LOC4344777, LOC4352651, LOC4347462, LOC4329142, LOC4339784, LOC4325596, LOC4335219, LOC107275516, LOC4334707, LOC4342113, LOC4345646, LOC4344165, LOC4332219, LOC107275866, LOC4339212, LOC9270304, LOC107275683, LOC4324686, LOC4333592, LOC9271549, LOC107277873, LOC9269065, LOC107276283, LOC4333434, LOC9266701,
LOC4348873, Os04g0519925, LOC4323872, LOC4330617, LOC4333413, LOC4351828, LOC107276470, LOC4330318, LOC4330193, LOC4327031, LOC4341303, LOC4329067, LOC136357476, LOC4339870, LOC4341667, LOC4331874, OsSCP43, LOC4324380, LOC4325406, LOC4343659, LOC4351659, LOC4337460, LOC4325154, LOC4330237, LOC107275306,
LOC4325291, LOC9268573, LOC9266563, LOC4335551, LOC107277069, LOC4350473, LOC4336553, LOC4340589, LOC4334001, LOC4333085, LOC4349245, LOC4342839, LOC4336455, LOC4329350, LOC4342144, LOC4324526, LOC4344940, LOC4336513, LOC4331955, LOC4324982, LOC4344054, LOC4339429, LOC4350066, LOC4337873, LOC9271269,
LOC4330744, LOC4326165, LOC4344941, LOC4324970, LOC4326311, LOC4327535, LOC107275648, LOC107275734, LOC4346292, LOC4337582, LOC4349148, LOC4327407, LOC4346976, LOC4349093, LOC4347231, Os08g0198200, LOC107276311, LOC4339792, LOC4339951, LOC4336706, LOC9271283, LOC4347942, LOC107275596, LOC4339944, LOC4331402,
LOC4325168, LOC107275389, LOC4328499, LOC107275671, LOC107276376, LOC4330517, LOC9270589, OsSCP16, LOC107275337, LOC4333096, LOC4340224, LOC4349956, LOC107277598, LOC4341907, LOC4347233, LOC4326667, LOC4324525, LOC4327502, LOC4325999, LOC4350216, LOC4335980, LOC4330133, LOC9267579, LOC9268662, LOC4329191,
LOC4326530, LOC4337353, LOC4338806, LOC4349359, LOC9270332, LOC4335981, LOC4326528, Os06g0229066, LOC4339940, LOC9270164, LOC9266065, LOC4333748, LOC4327907, LOC4338899, LOC4327551, LOC4335170, LOC4326531, LOC9270617, LOC4325498, LOC4336575, LOC4347403, Os03g0586099, LOC4340044, LOC4336948, LOC4330159,
LOC4330362, LOC4332658, LOC4327677, LOC4345734, Os01g0615050, LOC4347102, LOC4331244, LOC4326264, Os07g0423700, LOC4333170, LOC107276109, LOC4347683, LOC4328060, LOC4326898, LOC107275869, LOC4340840, LOC9270857, LOC9267355, LOC136353847, LOC4351963, LOC4349075, LOC4330648, LOC4326529, LOC4325989, LOC4336845,
OsSCP17, Os01g0779100, LOC4339818, LOC107276860, LOC4339738, LOC4327207, OsSCP51, LOC112936019, LOC4342085, LOC107276269, LOC4324891, LOC4343349, LOC4324049, LOC107276296, LOC9271001, LOC107276648, LOC4339804, LOC4330916, LOC4350258, LOC4326588, LOC4350193, LOC4346323, LOC4349246, LOC4330680, Os01g0740650,
LOC4330866, LOC4345799, LOC4349822, LOC4327861, Os05g0203912, LOC4340449, LOC4326535, LOC4332606, LOC4335504, LOC4334617, LOC4326310, LOC4343783, Os01g0679550, LOC4338250

Protein homeostasis > protein repair (2):
LOC4336186, LOC4346293
